MapMan bin: Chromatin organisation > post-translational histone modification > histone lysine methylation
Species: Secale cereale
Database: MapMan bin assignment (PLAZA 5.0)
Identifier: 12.3.3
Parent bin: Chromatin organisation > post-translational histone modification
Child terms with annotated genes: Chromatin organisation > post-translational histone modification > histone lysine methylation > COMPASS histone trimethylation complex (5); Chromatin organisation > post-translational histone modification > histone lysine methylation > class-I histone methyltransferase activities (33); Chromatin organisation > post-translational histone modification > histone lysine methylation > class-II histone methyltransferase (ASH) (10); Chromatin organisation > post-translational histone modification > histone lysine methylation > class-III histone methyltransferase (Trithorax) (12); Chromatin organisation > post-translational histone modification > histone lysine methylation > class-IV histone methyltransferase (ATXR) (3); Chromatin organisation > post-translational histone modification > histone lysine methylation > class-V histone methyltransferase (Suvar) (7); Chromatin organisation > post-translational histone modification > histone lysine methylation > AOD group histone demethylase activities (5); Chromatin organisation > post-translational histone modification > histone lysine methylation > JmjC group histone demethylase activities (23); Chromatin organisation > post-translational histone modification > histone lysine methylation > histone methylation reader activities (5)

Chromatin organisation > post-translational histone modification > histone lysine methylation > COMPASS histone trimethylation complex (5):
- GWHGASIY025356
- GWHGASIY018688
- GWHGASIY038062
- GWHGASIY018473
- GWHGASIY007667

Chromatin organisation > post-translational histone modification > histone lysine methylation > class-I histone methyltransferase activities (33):
GWHGASIY001080, GWHGASIY005644, GWHGASIY010031, GWHGASIY011091, GWHGASIY011802, GWHGASIY014948, GWHGASIY015073, GWHGASIY015142, GWHGASIY017181, GWHGASIY021535, GWHGASIY021564, GWHGASIY021566, GWHGASIY021567, GWHGASIY023202, GWHGASIY023204, GWHGASIY023205, GWHGASIY024288, GWHGASIY024351, GWHGASIY024360, GWHGASIY024974, GWHGASIY024976, GWHGASIY024977, GWHGASIY025568, GWHGASIY025819, GWHGASIY028106,
GWHGASIY028113, GWHGASIY031495, GWHGASIY031745, GWHGASIY032877, GWHGASIY038876, GWHGASIY040762, GWHGASIY042054, GWHGASIY043205

Chromatin organisation > post-translational histone modification > histone lysine methylation > class-II histone methyltransferase (ASH) (10):
- GWHGASIY002613
- GWHGASIY008897
- GWHGASIY016790
- GWHGASIY018324
- GWHGASIY022106
- GWHGASIY025824
- GWHGASIY032116
- GWHGASIY036994
- GWHGASIY040021
- GWHGASIY041988

Chromatin organisation > post-translational histone modification > histone lysine methylation > class-III histone methyltransferase (Trithorax) (12):
GWHGASIY010927, GWHGASIY010930, GWHGASIY014140, GWHGASIY015381, GWHGASIY024373, GWHGASIY025682, GWHGASIY037763, GWHGASIY039300, GWHGASIY039302, GWHGASIY039670, GWHGASIY040378, GWHGASIY043555

Chromatin organisation > post-translational histone modification > histone lysine methylation > class-IV histone methyltransferase (ATXR) (3):
GWHGASIY023313, GWHGASIY035238, GWHGASIY029713

Chromatin organisation > post-translational histone modification > histone lysine methylation > class-V histone methyltransferase (Suvar) (7):
- GWHGASIY016129
- GWHGASIY032943
- GWHGASIY012257
- GWHGASIY010919
- GWHGASIY032181
- GWHGASIY039317
- GWHGASIY010904

Chromatin organisation > post-translational histone modification > histone lysine methylation > AOD group histone demethylase activities (5):
- GWHGASIY033342
- GWHGASIY043321
- GWHGASIY039430
- GWHGASIY034396
- GWHGASIY034849

Chromatin organisation > post-translational histone modification > histone lysine methylation > JmjC group histone demethylase activities (23):
GWHGASIY002436, GWHGASIY025572, GWHGASIY005497, GWHGASIY017127, GWHGASIY041007, GWHGASIY025689, GWHGASIY001622, GWHGASIY016350, GWHGASIY020242, GWHGASIY043516, GWHGASIY025092, GWHGASIY009673, GWHGASIY041003, GWHGASIY026842, GWHGASIY019853, GWHGASIY026071, GWHGASIY001382, GWHGASIY023690, GWHGASIY037438, GWHGASIY007801, GWHGASIY002432, GWHGASIY035686, GWHGASIY032863

Chromatin organisation > post-translational histone modification > histone lysine methylation > histone methylation reader activities (5):
GWHGASIY025754 GWHGASIY043777 GWHGASIY043165 GWHGASIY026851 GWHGASIY000924
